# Nucleotide excision repair - Mycolicibacterium mucogenicum
KEGG pathway mmuc03420
Organism: Mycolicibacterium mucogenicum (Prokaryotes > Bacteria > Actinomycetota > Mycolicibacterium)
The steps and any description are KEGG's general ones. This genome's genes are matched to them by orthology.
Only part of this genome's gene assignments is listed here.
Class: Genetic Information Processing > Replication and repair

Nucleotide excision repair (NER) is a mechanism to recognize and repair bulky DNA damage caused by compounds, environmental carcinogens, and exposure to UV-light. In humans hereditary defects in the NER pathway are linked to at least three diseases: xeroderma pigmentosum (XP), Cockayne syndrome (CS), and trichothiodystrophy (TTD). The repair of damaged DNA involves at least 30 polypeptides within two different sub-pathways of NER known as transcription-coupled repair (TCR-NER) and global genome repair (GGR-NER). TCR refers to the expedited repair of lesions located in the actively transcribed strand of genes by RNA polymerase II (RNAP II). In GGR-NER the first step of damage recognition involves XPC-hHR23B complex together with XPE complex (in prokaryotes, uvrAB complex). The following steps of GGR-NER and TCR-NER are similar.

## Genes
ligA (C1S78_010505): DNA ligase (NAD+) [K01972; EC 6.5.1.2]
polA (C1S78_016820): DNA polymerase I [K02335; EC 2.7.7.7]
uvrA (C1S78_016725): excinuclease ABC subunit A [K03701]
uvrB (C1S78_016785): excinuclease ABC subunit B [K03702]
uvrC (C1S78_013350): excinuclease ABC subunit C [K03703]
mfd (C1S78_004740): transcription-repair coupling factor (superfamily II helicase) [K03723; EC 5.6.2.4]
